A KEGG organism pathway
Organism: Nitrosomonas europaea (Prokaryotes > Bacteria > Betaproteobacteria > Nitrosomonas)
Derived from the reference map by orthology, which does not show that the pathway is active here.

Reactions
* L-Selenocysteine => L-Alanine + Hydrogen selenide. L-Selenocysteine + Reduced acceptor <=> Hydrogen selenide + L-Alanine + Acceptor (R03599, EC 4.4.1.16). Catalysed by cysteine desulfurase / selenocysteine lyase: NE1447, NE0573.
* Hydrogen selenide => Selenophosphoric acid. ATP + Hydrogen selenide + H2O <=> AMP + Selenophosphoric acid + Orthophosphate (R03595, EC 2.7.9.3). Catalysed by selenide, water dikinase: selD (NE0733).
* Selenate => Adenylyl selenate. ATP + Selenate <=> Diphosphate + Adenylyl selenate (R04929, EC 2.7.7.4). Catalysed by sulfate adenylyltransferase subunit 1: cysN (NE0857); sulfate adenylyltransferase subunit 2: cysD (NE0856).
* L-Selenocystathionine => Selenohomocysteine. L-Selenocystathionine + H2O <=> Selenohomocysteine + Ammonia + Pyruvate (R04941, EC 4.4.1.13). Catalysed by cysteine-S-conjugate beta-lyase: PatB (NE2400).
* Selenohomocysteine => L-Selenomethionine. Selenohomocysteine + 5-Methyltetrahydropteroyltri-L-glutamate <=> L-Selenomethionine + Tetrahydropteroyltri-L-glutamate (R09365, EC 2.1.1.13, 2.1.1.14). Catalysed by 5-methyltetrahydrofolate--homocysteine methyltransferase: metH (NE1623); 5-methyltetrahydropteroyltriglutamate--homocysteine methyltransferase: metE (NE1436).
* L-Selenomethionine => Selenomethionyl-tRNA(Met). ATP + L-Selenomethionine + tRNA(Met) <=> AMP + Diphosphate + Selenomethionyl-tRNA(Met) (R04773, EC 6.1.1.10). Catalysed by methionyl-tRNA synthetase: metG1 (NE0625).
* Selenite => Hydrogen selenide. Hydrogen selenide + 3 NADP+ + 3 H2O <=> Selenite + 3 NADPH + 5 H+ (R03596, EC 1.8.1.9). Catalysed by thioredoxin reductase (NADPH): trxB (NE1929).
* Methylselenic acid => Methaneselenol. 2 NADPH + 2 H+ + Methylselenic acid <=> 2 NADP+ + 2 H2O + Methaneselenol (R09372, EC 1.8.1.9). Catalysed by thioredoxin reductase (NADPH): trxB.

The pathway described above: Selenocompound metabolism - Nitrosomonas europaea
KEGG pathway neu00450
Class: Metabolism > Metabolism of other amino acids
